# A6HGP2
Organism: Rattus norvegicus (translated from human by orthology)
Evidence: text mining, prediction, high-throughput screens or automatic expansion of pathway diagrams; not curated as such by hand
Identifier: A6HGP2

Text-mined or predicted regulation:
Transcription factors without a cited paper, each regulates transcription of A6HGP2: A0A0A0MY02, A0A0G2JXN7, Runx3 [HOCOMOCO, ReMap, DoRothEA confidence C]; A0A8I5ZMQ8 [ARACNe-GTEx, PAZAR, ReMap, DoRothEA confidence B]; A0A8I5ZW83, A0A8I5ZY95, A0A8I6AMA1, A6HIJ2, A6HJ62, A6HTZ6, A6JL60, A6K0R2, A6K4S7, A6KC47, Atf2, Batf, Bcl11a, Bcl6, Bhlhe40, Creb1, Crem, Ebf1, Epas1, Erg, Etv1, Foxo1, Foxp2, Grhl2, Hnf4g, Maf, Maz, Mef2a, Mef2c, Mxi1, Myc, Myod1, Nfatc1, Nfic, Nr2f6, Pax5, Rbpj, Rela, Runx2, Rxra, Smad5, Stat5b, Tcf12, Tcf3, Terf1, Terf2, Tp53, Twist1, Yy1, Zeb1, Zhx2, Znf750 [ReMap, DoRothEA confidence D]; Esr1, Fos, Foxa1, Foxp1, Gata2, Gata3, Hnf4a, Tfap2c [PAZAR, DoRothEA confidence D]; Ets1, Tal1 [PAZAR, ReMap, DoRothEA confidence B]; Max [JASPAR, ReMap, DoRothEA confidence C]; Runx1 [HOCOMOCO, PAZAR, ReMap, DoRothEA confidence B]